Pathway: Caprolactam degradation - Escherichia sp. E4742
KEGG pathway esz00930
Organism: Escherichia sp. E4742 (Prokaryotes > Bacteria > Enterobacteria > Escherichia)
Projected from a reference pathway through KEGG orthologs, so not all of it need apply to this organism.
Class: Metabolism > Xenobiotics biodegradation and metabolism

Reactions
5-Carboxy-2-pentenoyl-CoA => (3S)-3-Hydroxyadipyl-CoA. 5-Carboxy-2-pentenoyl-CoA + H2O <=> (3S)-3-Hydroxyadipyl-CoA (R06942, EC 4.2.1.17). Catalysed by 3-hydroxyacyl-CoA dehydrogenase / enoyl-CoA hydratase / 3-hydroxybutyryl-CoA epimerase: fadJ (FEM44_01880); 3-hydroxyacyl-CoA dehydrogenase / enoyl-CoA hydratase / 3-hydroxybutyryl-CoA epimerase / enoyl-CoA isomerase: fadB (FEM44_09385).
(3S)-3-Hydroxyadipyl-CoA => 3-Oxoadipyl-CoA. (3S)-3-Hydroxyadipyl-CoA + NAD+ <=> 3-Oxoadipyl-CoA + NADH + H+ (R06941, EC 1.1.1.35). Catalysed by 3-hydroxyacyl-CoA dehydrogenase / enoyl-CoA hydratase / 3-hydroxybutyryl-CoA epimerase: fadJ; 3-hydroxyacyl-CoA dehydrogenase / enoyl-CoA hydratase / 3-hydroxybutyryl-CoA epimerase / enoyl-CoA isomerase: fadB.
